Pathway: Naphthalene degradation - Yersinia fenwicki NZRM 4767
KEGG pathway yfe00626
Organism: Yersinia fenwicki NZRM 4767
Derived from the reference map by orthology, which does not show that the pathway is active here.
Only part of this genome's gene assignments is listed here.
Class: Metabolism > Xenobiotics biodegradation and metabolism

## Reactions
- 1-Hydroxymethylnaphthalene => 1-Naphthaldehyde. 1-Hydroxymethylnaphthalene + NAD+ <=> 1-Naphthaldehyde + NADH + H+ (R06917, EC 1.1.1.1). Catalysed by acetaldehyde dehydrogenase / alcohol dehydrogenase: adhE (ACF3VQ_11170).
- (2-Naphthyl)methanol => 2-Naphthaldehyde. (2-Naphthyl)methanol + NAD+ <=> 2-Naphthaldehyde + NADH + H+ (R06927, EC 1.1.1.1). Catalysed by acetaldehyde dehydrogenase / alcohol dehydrogenase: adhE.
